# Streptomycin biosynthesis - Chromobacterium rhizoryzae
KEGG pathway crz00521
Organism: Chromobacterium rhizoryzae (Prokaryotes > Bacteria > Betaproteobacteria > Chromobacterium)
Projected from a reference pathway through KEGG orthologs, so not all of it need apply to this organism.
Class: Metabolism > Biosynthesis of other secondary metabolites

[dTDP-L-Rha biosynthesis, Glc-1P => dTDP-L-Rha (module M00793, complete in this genome)]
1) D-Glucose 1-phosphate => dTDP-glucose. dTTP + D-Glucose 1-phosphate <=> Diphosphate + dTDP-glucose (R02328, EC 2.7.7.24). Catalysed by glucose-1-phosphate thymidylyltransferase: rfbA (D1345_21330).
2) dTDP-glucose => dTDP-4-oxo-6-deoxy-D-glucose. dTDP-glucose <=> dTDP-4-oxo-6-deoxy-D-glucose + H2O (R06513, EC 4.2.1.46). Catalysed by dTDP-glucose 4,6-dehydratase: rfbB (D1345_21320).
3) dTDP-4-oxo-6-deoxy-D-glucose <=> dTDP-4-dehydro-beta-L-rhamnose (R06514, EC 5.1.3.13). Catalysed by dTDP-4-dehydrorhamnose 3,5-epimerase: rfbC (D1345_21335).
4) dTDP-4-dehydro-beta-L-rhamnose => dTDP-L-rhamnose. dTDP-L-rhamnose + NADP+ <=> dTDP-4-dehydro-beta-L-rhamnose + NADPH + H+ (R02777, EC 1.1.1.133). Catalysed by dTDP-4-dehydrorhamnose reductase: rfbD (D1345_21325).

[Further reactions]
* D-Glucose 1-phosphate <=> D-Glucose 6-phosphate (R08639, EC 5.4.2.2). Catalysed by phosphomannomutase / phosphoglucomutase: D1345_11600.
* 1D-myo-Inositol 3-phosphate => myo-Inositol. 1D-myo-Inositol 3-phosphate + H2O <=> myo-Inositol + Orthophosphate (R01187, EC 3.1.3.25). Catalysed by myo-inositol-1(or 4)-monophosphatase: D1345_17680, D1345_22255.
* myo-Inositol => 2,4,6/3,5-Pentahydroxycyclohexanone. myo-Inositol + NAD+ <=> 2,4,6/3,5-Pentahydroxycyclohexanone + NADH + H+ (R01183, EC 1.1.1.18). Catalysed by myo-inositol 2-dehydrogenase / D-chiro-inositol 1-dehydrogenase: iolG (D1345_15365), D1345_15370.
* D-Glucose => D-Glucose 6-phosphate. ATP + D-Glucose <=> ADP + D-Glucose 6-phosphate (R00299, EC 2.7.1.2). Catalysed by glucokinase: D1345_23490.

[Modules complete in this genome]
* dTDP-L-Rha biosynthesis, Glc-1P => dTDP-L-Rha (M00793)
